Phytohormone action > signalling peptides > CRP (cysteine-rich-peptide) category > EC1-peptide activity > EC1-precursor polypeptide
Musa acuminata, MapMan bin assignment (PLAZA 5.0)

Identifier: 11.10.2.5.1
Parent bin: Phytohormone action > signalling peptides > CRP (cysteine-rich-peptide) category > EC1-peptide activity

Genes assigned to this bin (2):
- Ma06_g27500
- Ma08_g15310
